Regulon: FANhyb_icon00001976_a.1.g00001.1 targets
Species: Fragaria x ananassa
Database: PlantRegMap
Method: promoter scan with the factor's binding motif, no further support

Genes with the motif in their promoter (379):
FANhyb_icon00023869_a.1.g00001.1 FANhyb_rscf00004349.1.g00001.1 FANhyb_rscf00001094.1.g00003.1 FANhyb_rscf00000010.1.g00035.1 FANhyb_rscf00001070.1.g00002.1 FANhyb_icon19753151_s.1.g00001.1 FANhyb_icon00011460_a.1.g00001.1 FANhyb_rscf00002298.1.g00001.1 FANhyb_icon00000558_a.1.g00001.1 FANhyb_icon18256847_o.1.g00001.1 FANhyb_rscf00000764.1.g00006.1 FANhyb_iscf00373689_s.1.g00001.1 FANhyb_icon00008310_a.1.g00001.1 FANhyb_rscf00003443.1.g00001.1 FANhyb_iscf00327101_s.1.g00001.1 FANhyb_rscf00000137.1.g00010.1 FANhyb_rscf00001699.1.g00002.1 FANhyb_rscf00000217.1.g00008.1 FANhyb_rscf00000011.1.g00008.1 FANhyb_rscf00002509.1.g00001.1 FANhyb_rscf00000245.1.g00015.1 FANhyb_rscf00000010.1.g00029.1 FANhyb_rscf00000582.1.g00004.1 FANhyb_rscf00001100.1.g00002.1 FANhyb_rscf00000160.1.g00019.1
FANhyb_icon00007209_a.1.g00001.1 FANhyb_rscf00000017.1.g00020.1 FANhyb_icon00053805_a.1.g00001.1 FANhyb_rscf00000970.1.g00001.1 FANhyb_icon00015749_a.1.g00001.1 FANhyb_rscf00000372.1.g00003.1 FANhyb_rscf00000081.1.g00010.1 FANhyb_rscf00007503.1.g00001.1 FANhyb_icon00000440_a.1.g00001.1 FANhyb_icon00008924_a.1.g00001.1 FANhyb_icon00018753_a.1.g00001.1 FANhyb_rscf00002084.1.g00001.1 FANhyb_icon00012491_a.1.g00001.1 FANhyb_rscf00000044.1.g00018.1 FANhyb_rscf00001000.1.g00002.1 FANhyb_icon00009589_a.1.g00001.1 FANhyb_rscf00000835.1.g00004.1 FANhyb_rscf00000393.1.g00006.1 FANhyb_icon00039228_a.1.g00001.1 FANhyb_rscf00000037.1.g00017.1 FANhyb_rscf00001368.1.g00001.1 FANhyb_rscf00000651.1.g00006.1 FANhyb_rscf00000710.1.g00003.1 FANhyb_rscf00003602.1.g00001.1 FANhyb_rscf00000183.1.g00001.1
FANhyb_rscf00004018.1.g00001.1 FANhyb_rscf00000180.1.g00012.1 FANhyb_rscf00001141.1.g00002.1 FANhyb_rscf00000018.1.g00022.1 FANhyb_rscf00000337.1.g00003.1 FANhyb_icon00012348_a.1.g00001.1 FANhyb_rscf00000353.1.g00001.1 FANhyb_icon00000559_a.1.g00001.1 FANhyb_icon00009703_a.1.g00001.1 FANhyb_icon00037597_a.1.g00001.1 FANhyb_rscf00001313.1.g00003.1 FANhyb_rscf00006079.1.g00001.1 FANhyb_rscf00000695.1.g00002.1 FANhyb_rscf00000835.1.g00005.1 FANhyb_rscf00000682.1.g00001.1 FANhyb_rscf00003892.1.g00003.1 FANhyb_rscf00003740.1.g00001.1 FANhyb_rscf00001090.1.g00003.1 FANhyb_rscf00003491.1.g00001.1 FANhyb_rscf00000727.1.g00003.1 FANhyb_rscf00000011.1.g00023.1 FANhyb_icon13675849_s.1.g00001.1 FANhyb_rscf00000613.1.g00008.1 FANhyb_rscf00005631.1.g00001.1 FANhyb_rscf00000061.1.g00001.1
FANhyb_icon00003573_a.1.g00001.1 FANhyb_icon00030523_a.1.g00001.1 FANhyb_rscf00000025.1.g00011.1 FANhyb_rscf00002420.1.g00001.1 FANhyb_icon00000274_a.1.g00001.1 FANhyb_rscf00000723.1.g00003.1 FANhyb_icon00035597_a.1.g00001.1 FANhyb_rscf00000217.1.g00005.1 FANhyb_rscf00006243.1.g00001.1 FANhyb_rscf00000673.1.g00007.1 FANhyb_icon20148705_s.1.g00001.1 FANhyb_iscf00349159_s.1.g00001.1 FANhyb_icon00000831_a.1.g00001.1 FANhyb_rscf00000480.1.g00010.1 FANhyb_rscf00000001.1.g00049.1 FANhyb_rscf00000655.1.g00005.1 FANhyb_rscf00000785.1.g00007.1 FANhyb_rscf00000598.1.g00010.1 FANhyb_rscf00002139.1.g00001.1 FANhyb_rscf00000094.1.g00011.1 FANhyb_icon00017653_a.1.g00001.1 FANhyb_rscf00001054.1.g00002.1 FANhyb_rscf00000014.1.g00028.1 FANhyb_rscf00001670.1.g00002.1 FANhyb_rscf00000411.1.g00011.1
FANhyb_rscf00000282.1.g00005.1 FANhyb_icon00046904_a.1.g00001.1 FANhyb_rscf00000474.1.g00003.1 FANhyb_rscf00000177.1.g00010.1 FANhyb_rscf00000126.1.g00018.1 FANhyb_icon00014889_a.1.g00001.1 FANhyb_icon00004429_a.1.g00001.1 FANhyb_rscf00001509.1.g00004.1 FANhyb_rscf00000023.1.g00018.1 FANhyb_icon17931057_o.1.g00001.1 FANhyb_rscf00000014.1.g00033.1 FANhyb_rscf00000150.1.g00006.1 FANhyb_rscf00001219.1.g00010.1 FANhyb_rscf00007107.1.g00001.1 FANhyb_rscf00000749.1.g00002.1 FANhyb_rscf00000212.1.g00022.1 FANhyb_icon19924363_s.1.g00001.1 FANhyb_icon20618296_s.1.g00001.1 FANhyb_rscf00000991.1.g00008.1 FANhyb_rscf00000302.1.g00001.1 FANhyb_icon00044375_a.1.g00001.1 FANhyb_icon00022726_a.1.g00001.1 FANhyb_icon00001731_a.1.g00001.1 FANhyb_rscf00000891.1.g00002.1 FANhyb_rscf00000445.1.g00003.1
FANhyb_rscf00000026.1.g00001.1 FANhyb_rscf00004333.1.g00002.1 FANhyb_rscf00000003.1.g00046.1 FANhyb_rscf00001147.1.g00005.1 FANhyb_icon00016677_a.1.g00001.1 FANhyb_icon18128439_s.1.g00001.1 FANhyb_rscf00001279.1.g00002.1 FANhyb_icon00004423_a.1.g00001.1 FANhyb_rscf00000338.1.g00007.1 FANhyb_icon00042685_a.1.g00001.1 FANhyb_rscf00001679.1.g00003.1 FANhyb_rscf00001076.1.g00004.1 FANhyb_rscf00000006.1.g00003.1 FANhyb_rscf00002267.1.g00002.1 FANhyb_icon00013544_a.1.g00001.1 FANhyb_rscf00005907.1.g00001.1 FANhyb_rscf00000453.1.g00004.1 FANhyb_rscf00000060.1.g00016.1 FANhyb_icon00035470_a.1.g00001.1 FANhyb_rscf00004580.1.g00001.1 FANhyb_icon20673362_s.1.g00001.1 FANhyb_rscf00001382.1.g00003.1 FANhyb_rscf00003528.1.g00001.1 FANhyb_rscf00000151.1.g00006.1 FANhyb_icon00001050_a.1.g00001.1
FANhyb_rscf00007339.1.g00001.1 FANhyb_rscf00000302.1.g00002.1 FANhyb_icon00014193_a.1.g00001.1 FANhyb_icon19560773_s.1.g00001.1 FANhyb_rscf00000058.1.g00003.1 FANhyb_rscf00000150.1.g00005.1 FANhyb_rscf00001793.1.g00002.1 FANhyb_icon00044727_a.1.g00001.1 FANhyb_rscf00001209.1.g00001.1 FANhyb_rscf00000470.1.g00002.1 FANhyb_icon00025258_a.1.g00001.1 FANhyb_rscf00000166.1.g00011.1 FANhyb_icon00036135_a.1.g00001.1 FANhyb_rscf00000005.1.g00037.1 FANhyb_icon13788427_s.1.g00001.1 FANhyb_icon00001372_a.1.g00001.1 FANhyb_icon20021707_s.1.g00001.1 FANhyb_rscf00002108.1.g00002.1 FANhyb_icon00015596_a.1.g00001.1 FANhyb_rscf00001477.1.g00003.1 FANhyb_rscf00000081.1.g00009.1 FANhyb_icon00004298_a.1.g00001.1 FANhyb_rscf00000013.1.g00025.1 FANhyb_icon00025281_a.1.g00001.1 FANhyb_rscf00000183.1.g00013.1
FANhyb_icon18736101_o.1.g00001.1 FANhyb_rscf00000214.1.g00006.1 FANhyb_rscf00001372.1.g00002.1 FANhyb_icon00002339_a.1.g00001.1 FANhyb_icon00003368_a.1.g00002.1 FANhyb_icon00007171_a.1.g00001.1 FANhyb_rscf00000206.1.g00012.1 FANhyb_rscf00002560.1.g00001.1 FANhyb_rscf00001525.1.g00001.1 FANhyb_rscf00000113.1.g00015.1 FANhyb_icon00022723_a.1.g00001.1 FANhyb_rscf00000741.1.g00006.1 FANhyb_rscf00000527.1.g00004.1 FANhyb_icon00026584_a.1.g00001.1 FANhyb_rscf00005741.1.g00001.1 FANhyb_rscf00000469.1.g00004.1 FANhyb_rscf00000697.1.g00008.1 FANhyb_icon19903433_s.1.g00001.1 FANhyb_rscf00004057.1.g00002.1 FANhyb_rscf00001142.1.g00001.1 FANhyb_rscf00001410.1.g00004.1 FANhyb_rscf00000120.1.g00008.1 FANhyb_rscf00000129.1.g00014.1 FANhyb_rscf00000349.1.g00007.1 FANhyb_rscf00004741.1.g00001.1
FANhyb_icon00004009_a.1.g00001.1 FANhyb_rscf00000898.1.g00004.1 FANhyb_icon00010174_a.1.g00001.1 FANhyb_rscf00001807.1.g00002.1 FANhyb_icon00007378_a.1.g00001.1 FANhyb_icon00008833_a.1.g00001.1 FANhyb_rscf00001142.1.g00002.1 FANhyb_rscf00000540.1.g00003.1 FANhyb_rscf00001190.1.g00003.1 FANhyb_rscf00001127.1.g00003.1 FANhyb_icon20678334_s.1.g00001.1 FANhyb_icon00021610_a.1.g00001.1 FANhyb_rscf00005116.1.g00001.1 FANhyb_icon00016911_a.1.g00001.1 FANhyb_rscf00000173.1.g00020.1 FANhyb_rscf00004026.1.g00001.1 FANhyb_rscf00007045.1.g00001.1 FANhyb_rscf00000857.1.g00002.1 FANhyb_icon00002668_a.1.g00001.1 FANhyb_rscf00001548.1.g00002.1 FANhyb_rscf00000068.1.g00004.1 FANhyb_icon20510783_s.1.g00001.1 FANhyb_icon00017227_a.1.g00001.1 FANhyb_rscf00001807.1.g00003.1 FANhyb_icon00027496_a.1.g00001.1
FANhyb_rscf00000995.1.g00001.1 FANhyb_rscf00006942.1.g00002.1 FANhyb_icon20571532_s.1.g00001.1 FANhyb_icon00041703_a.1.g00001.1 FANhyb_rscf00000214.1.g00007.1 FANhyb_rscf00000145.1.g00004.1 FANhyb_rscf00000460.1.g00003.1 FANhyb_rscf00000035.1.g00011.1 FANhyb_rscf00002362.1.g00002.1 FANhyb_icon00009670_a.1.g00001.1 FANhyb_rscf00001006.1.g00008.1 FANhyb_rscf00001005.1.g00003.1 FANhyb_icon00031416_a.1.g00001.1 FANhyb_rscf00000286.1.g00007.1 FANhyb_rscf00002886.1.g00001.1 FANhyb_icon00003523_a.1.g00001.1 FANhyb_rscf00000589.1.g00008.1 FANhyb_rscf00006180.1.g00001.1 FANhyb_icon00010348_a.1.g00001.1 FANhyb_rscf00000169.1.g00002.1 FANhyb_rscf00000271.1.g00015.1 FANhyb_rscf00004451.1.g00002.1 FANhyb_icon00001185_a.1.g00001.1 FANhyb_rscf00000750.1.g00001.1 FANhyb_icon00004842_a.1.g00001.1
FANhyb_rscf00003061.1.g00001.1 FANhyb_icon00007051_a.1.g00001.1 FANhyb_icon00002898_a.1.g00001.1 FANhyb_rscf00000004.1.g00001.1 FANhyb_rscf00000844.1.g00005.1 FANhyb_icon00036189_a.1.g00001.1 FANhyb_rscf00000003.1.g00005.1 FANhyb_rscf00000012.1.g00003.1 FANhyb_icon00010517_a.1.g00001.1 FANhyb_icon19084045_o.1.g00001.1 FANhyb_rscf00005253.1.g00001.1 FANhyb_icon20004811_s.1.g00001.1 FANhyb_icon00026143_a.1.g00001.1 FANhyb_rscf00000788.1.g00007.1 FANhyb_icon00008427_a.1.g00001.1 FANhyb_rscf00000542.1.g00006.1 FANhyb_rscf00000057.1.g00020.1 FANhyb_rscf00001285.1.g00006.1 FANhyb_rscf00000193.1.g00005.1 FANhyb_icon17032146_o.1.g00001.1 FANhyb_icon00045730_a.1.g00001.1 FANhyb_rscf00000453.1.g00008.1 FANhyb_rscf00002454.1.g00001.1 FANhyb_rscf00000085.1.g00013.1 FANhyb_icon19254821_s.1.g00001.1
FANhyb_rscf00000067.1.g00014.1 FANhyb_rscf00002043.1.g00002.1 FANhyb_rscf00001034.1.g00004.1 FANhyb_icon00020877_a.1.g00001.1 FANhyb_rscf00001092.1.g00001.1 FANhyb_rscf00000017.1.g00017.1 FANhyb_icon00000409_a.1.g00001.1 FANhyb_rscf00000617.1.g00003.1 FANhyb_rscf00001163.1.g00003.1 FANhyb_rscf00000661.1.g00006.1 FANhyb_rscf00000131.1.g00016.1 FANhyb_icon00002290_a.1.g00001.1 FANhyb_icon00012281_a.1.g00001.1 FANhyb_rscf00001675.1.g00001.1 FANhyb_icon00014383_a.1.g00001.1 FANhyb_rscf00000425.1.g00011.1 FANhyb_icon00014828_a.1.g00001.1 FANhyb_icon20019089_s.1.g00001.1 FANhyb_rscf00001113.1.g00003.1 FANhyb_icon00023035_a.1.g00001.1 FANhyb_icon00027122_a.1.g00001.1 FANhyb_rscf00000542.1.g00007.1 FANhyb_rscf00001043.1.g00005.1 FANhyb_rscf00000167.1.g00003.1 FANhyb_rscf00000175.1.g00006.1
FANhyb_rscf00000761.1.g00007.1 FANhyb_icon00000628_a.1.g00001.1 FANhyb_rscf00000550.1.g00003.1 FANhyb_rscf00002418.1.g00002.1 FANhyb_rscf00006393.1.g00001.1 FANhyb_rscf00000305.1.g00006.1 FANhyb_icon00023312_a.1.g00001.1 FANhyb_icon00006165_a.1.g00001.1 FANhyb_rscf00001267.1.g00001.1 FANhyb_rscf00000813.1.g00003.1 FANhyb_rscf00001519.1.g00003.1 FANhyb_rscf00000854.1.g00001.1 FANhyb_icon19303839_s.1.g00001.1 FANhyb_icon00002621_a.1.g00001.1 FANhyb_icon00003157_a.1.g00001.1 FANhyb_rscf00000157.1.g00005.1 FANhyb_rscf00000002.1.g00007.1 FANhyb_icon00006919_a.1.g00001.1 FANhyb_icon00035067_a.1.g00001.1 FANhyb_icon19459271_s.1.g00001.1 FANhyb_rscf00000151.1.g00005.1 FANhyb_icon00029718_a.1.g00001.1 FANhyb_rscf00000129.1.g00015.1 FANhyb_icon00011967_a.1.g00001.1 FANhyb_icon00021016_a.1.g00001.1
FANhyb_icon00024652_a.1.g00001.1 FANhyb_rscf00005097.1.g00001.1 FANhyb_icon00000351_a.1.g00001.1 FANhyb_rscf00001612.1.g00003.1 FANhyb_rscf00004731.1.g00002.1 FANhyb_rscf00000073.1.g00025.1 FANhyb_icon00000451_a.1.g00001.1 FANhyb_rscf00000372.1.g00002.1 FANhyb_rscf00000269.1.g00014.1 FANhyb_icon19652469_s.1.g00001.1 FANhyb_rscf00000183.1.g00012.1 FANhyb_rscf00004001.1.g00001.1 FANhyb_rscf00001157.1.g00004.1 FANhyb_rscf00001533.1.g00003.1 FANhyb_rscf00000041.1.g00018.1 FANhyb_rscf00000010.1.g00034.1 FANhyb_icon20572020_s.1.g00001.1 FANhyb_rscf00001060.1.g00005.1 FANhyb_rscf00000367.1.g00006.1 FANhyb_rscf00000382.1.g00010.1 FANhyb_rscf00002371.1.g00001.1 FANhyb_rscf00000743.1.g00005.1 FANhyb_rscf00003739.1.g00001.1 FANhyb_rscf00000113.1.g00016.1 FANhyb_rscf00000215.1.g00012.1
FANhyb_rscf00000177.1.g00011.1 FANhyb_icon00015418_a.1.g00001.1 FANhyb_rscf00000412.1.g00008.1 FANhyb_rscf00000213.1.g00004.1 FANhyb_icon00019125_a.1.g00001.1 FANhyb_rscf00003243.1.g00001.1 FANhyb_icon00014600_a.1.g00001.1 FANhyb_rscf00000983.1.g00005.1 FANhyb_rscf00002443.1.g00001.1 FANhyb_icon19603989_s.1.g00001.1 FANhyb_rscf00000023.1.g00017.1 FANhyb_rscf00005324.1.g00001.1 FANhyb_rscf00005254.1.g00001.1 FANhyb_icon00023002_a.1.g00001.1 FANhyb_rscf00000679.1.g00004.1 FANhyb_icon00005967_a.1.g00001.1 FANhyb_rscf00002611.1.g00002.1 FANhyb_rscf00000761.1.g00008.1 FANhyb_rscf00000660.1.g00006.1 FANhyb_rscf00000192.1.g00008.1 FANhyb_icon00039986_a.1.g00001.1 FANhyb_rscf00000336.1.g00005.1 FANhyb_rscf00001026.1.g00003.1 FANhyb_rscf00001570.1.g00002.1 FANhyb_rscf00001641.1.g00001.1
FANhyb_icon00012438_a.1.g00001.1 FANhyb_rscf00000212.1.g00012.1 FANhyb_icon17287132_o.1.g00001.1 FANhyb_rscf00004033.1.g00001.1
